A KEGG organism pathway
Organism: Candidatus Chlorohelix allophototropha (Prokaryotes > Bacteria > Chloroflexota > Chlorohelix)
Derived from the reference map by orthology, which does not show that the pathway is active here.

Genes
* mfd (OZ401_001009): transcription-repair coupling factor [K03723; EC 5.6.2.4]
* uvrA (OZ401_002582): excinuclease ABC subunit UvrA [K03701]
* uvrA (OZ401_002771): excinuclease ABC subunit UvrA [K03701]
* uvrA (OZ401_002987): excinuclease ABC subunit UvrA [K03701]
* uvrB (OZ401_002967): excinuclease ABC subunit UvrB [K03702]
* uvrC (OZ401_002108): excinuclease ABC subunit UvrC [K03703]
* OZ401_001155: ATP-dependent helicase [K03657; EC 5.6.2.4]
* OZ401_002320: UvrD-helicase domain-containing protein [K03657; EC 5.6.2.4]
* polA (OZ401_000512): DNA polymerase I [K02335; EC 2.7.7.7]
* ligA (OZ401_000082): NAD-dependent DNA ligase LigA [K01972; EC 6.5.1.2]
* OZ401_002252: DEAD/DEAH box helicase [K10843; EC 5.6.2.4]

This pathway is Nucleotide excision repair - Candidatus Chlorohelix allophototropha.
KEGG pathway call03420
Class: Genetic Information Processing > Replication and repair

Nucleotide excision repair (NER) is a mechanism to recognize and repair bulky DNA damage caused by compounds, environmental carcinogens, and exposure to UV-light. In humans hereditary defects in the NER pathway are linked to at least three diseases: xeroderma pigmentosum (XP), Cockayne syndrome (CS), and trichothiodystrophy (TTD). The repair of damaged DNA involves at least 30 polypeptides within two different sub-pathways of NER known as transcription-coupled repair (TCR-NER) and global genome repair (GGR-NER). TCR refers to the expedited repair of lesions located in the actively transcribed strand of genes by RNA polymerase II (RNAP II). In GGR-NER the first step of damage recognition involves XPC-hHR23B complex together with XPE complex (in prokaryotes, uvrAB complex). The following steps of GGR-NER and TCR-NER are similar.
